Fatty acids biosynthesis in Serratia marcescens sub marcescens Db11

Genome GCF_000513215.1 (Gammaproteobacteria); 14 of 15 orthologous groups present.

- AccA, Acetyl-CoA carboxylase alpha subunit (COG0825; EC 6.4.1.2): SMDB11_RS15680 (WP_019455765.1, 319 aa)
  hydrogencarbonate + acetyl-CoA + ATP = malonyl-CoA + ADP + phosphate + H(+)
- AccB, Biotin carboxyl carrier protein (COG0511): SMDB11_RS18200 (WP_004936889.1, 155 aa)
- AccC, Biotin carboxylase (COG0439; EC 6.3.4.14): SMDB11_RS18205 (WP_019453177.1, 449 aa)
  N(6)-biotinyl-L-lysyl-[protein] + hydrogencarbonate + ATP = N(6)-carboxybiotinyl-L-lysyl-[protein] + ADP + phosphate + H(+)
- AccD, Acetyl-CoA carboxylase beta subunit (COG0777; EC 6.4.1.2): SMDB11_RS13500 (WP_025303691.1, 302 aa)
  hydrogencarbonate + acetyl-CoA + ATP = malonyl-CoA + ADP + phosphate + H(+)
- FabD, Malonyl CoA-acyl carrier protein transacylase (COG0331; EC 2.3.1.39): SMDB11_RS05790 (WP_015377451.1, 309 aa)
  holo-[ACP] + malonyl-CoA = malonyl-[ACP] + CoA
- FabH, 3-oxoacyl-[acyl-carrier-protein] synthase III (COG0332; EC 2.3.1.41;EC 2.3.1.180): SMDB11_RS05785 (WP_025302411.1, 317 aa), SMDB11_RS10575 (WP_025303198.1, 335 aa)
  a fatty acyl-[ACP] + malonyl-[ACP] + H(+) = a 3-oxoacyl-[ACP] + holo-[ACP] + CO2; malonyl-[ACP] + acetyl-CoA + H(+) = 3-oxobutanoyl-[ACP] + CO2 + CoA
- FabG, 3-oxoacyl-[acyl-carrier-protein] reductase (COG1028; EC 1.1.1.100): SMDB11_RS00710 (WP_049294839.1, 266 aa), SMDB11_RS02965 (WP_025301942.1, 250 aa), SMDB11_RS03580 (WP_025302046.1, 239 aa), SMDB11_RS05795 (WP_016928193.1, 244 aa), SMDB11_RS05880 (WP_025302425.1, 249 aa), SMDB11_RS06145 (WP_025302469.1, 254 aa), SMDB11_RS06625 (WP_025302549.1, 251 aa), SMDB11_RS08575 (WP_025302874.1, 258 aa), SMDB11_RS09095 (WP_025302971.1, 240 aa), SMDB11_RS09440 (WP_025303025.1, 265 aa), SMDB11_RS09470 (WP_025303031.1, 266 aa), SMDB11_RS09530 (WP_025303040.1, 253 aa), SMDB11_RS11305 (WP_025303314.1, 254 aa), SMDB11_RS11800 (WP_025303398.1, 244 aa), SMDB11_RS11975 (WP_025303433.1, 259 aa), SMDB11_RS11980 (WP_025303434.1, 248 aa), SMDB11_RS12070 (WP_025303452.1, 252 aa), SMDB11_RS13260 (WP_025303655.1, 254 aa), SMDB11_RS14250 (WP_025303809.1, 256 aa), SMDB11_RS14680 (WP_025303876.1, 259 aa), SMDB11_RS15430 (WP_025303991.1, 246 aa), SMDB11_RS16410 (WP_025304143.1, 248 aa), SMDB11_RS16710 (WP_025304197.1, 264 aa), SMDB11_RS16745 (WP_025304203.1, 251 aa), SMDB11_RS18045 (WP_004144506.1, 243 aa), SMDB11_RS18305 (WP_025304436.1, 249 aa), SMDB11_RS19500 (WP_025304600.1, 265 aa), SMDB11_RS19535 (WP_025304606.1, 257 aa), SMDB11_RS21025 (WP_025304825.1, 252 aa), SMDB11_RS23275 (WP_025305155.1, 256 aa), SMDB11_RS23430 (WP_025305180.1, 260 aa), SMDB11_RS23440 (WP_025305182.1, 263 aa), SMDB11_RS23515 (WP_025305191.1, 246 aa), SMDB11_RS23535 (WP_025305195.1, 258 aa)
  a (3R)-hydroxyacyl-[ACP] + NADP(+) = a 3-oxoacyl-[ACP] + NADPH + H(+)
- FabA, 3-hydroxymyristoyl/3-hydroxydecanoyl-[acyl carrier protein] dehydratase (COG0764; EC 4.2.1.59): SMDB11_RS05140 (WP_004928144.1, 172 aa), SMDB11_RS08215 (WP_025302804.1, 151 aa), SMDB11_RS15705 (WP_004931962.1, 151 aa), SMDB11_RS18085 (WP_025304406.1, 117 aa)
  a (3R)-hydroxyacyl-[ACP] = a (2E)-enoyl-[ACP] + H2O
- FabB, 3-oxoacyl-[acyl-carrier-protein] synthase (COG0304; EC 2.3.1.41): SMDB11_RS05130 (WP_025302307.1, 425 aa), SMDB11_RS05805 (WP_025302412.1, 413 aa), SMDB11_RS13640 (WP_016926857.1, 406 aa), SMDB11_RS18040 (WP_025304399.1, 409 aa), SMDB11_RS18055 (WP_025304400.1, 389 aa)
  a fatty acyl-[ACP] + malonyl-[ACP] + H(+) = a 3-oxoacyl-[ACP] + holo-[ACP] + CO2
- PaaJ, Acetyl-CoA acetyltransferase (COG0183; EC 2.3.1.9): SMDB11_RS05370 (WP_025302344.1, 403 aa), SMDB11_RS11630 (WP_025303370.1, 401 aa), SMDB11_RS13695 (WP_025303722.1, 436 aa), SMDB11_RS21680 (WP_025304928.1, 387 aa), SMDB11_RS23260 (WP_025305152.1, 394 aa)
  2 acetyl-CoA = acetoacetyl-CoA + CoA
- FadB, 3-hydroxyacyl-CoA dehydrogenase (COG1250; EC 1.1.1.35): SMDB11_RS05375 (WP_025302345.1, 509 aa), SMDB11_RS11620 (WP_025303369.1, 510 aa), SMDB11_RS13690 (WP_025303721.1, 721 aa), SMDB11_RS21685 (WP_025304929.1, 729 aa), SMDB11_RS23265 (WP_025305153.1, 307 aa)
  a (3S)-3-hydroxyacyl-CoA + NAD(+) = a 3-oxoacyl-CoA + NADH + H(+)
- CaiD, Enoyl-CoA hydratase/carnithine racemase (COG1024; EC 4.2.1.17;EC 4.2.1.149): SMDB11_RS05355 (WP_025302341.1, 239 aa), SMDB11_RS11610 (WP_025303367.1, 257 aa), SMDB11_RS11615 (WP_025303368.1, 263 aa), SMDB11_RS13690 (WP_025303721.1, 721 aa), SMDB11_RS14775 (WP_025303894.1, 277 aa), SMDB11_RS19680 (WP_025304631.1, 288 aa), SMDB11_RS21685 (WP_025304929.1, 729 aa)
  (1) a 4-saturated-(3S)-3-hydroxyacyl-CoA = a (3E)-enoyl-CoA + H2O. (2) a (3S)-3-hydroxyacyl-CoA = a (2E)-enoyl-CoA + H2O; (R)-carnitinyl-CoA = crotonobetainyl-CoA + H2O
- CaiA, Acyl-CoA dehydrogenase (COG1960; EC 1.3.99.-): SMDB11_RS01035 (WP_025301664.1, 818 aa), SMDB11_RS11910 (WP_025303418.1, 405 aa), SMDB11_RS22415 (WP_025305026.1, 542 aa)
- AcpP, Acyl carrier protein (COG0236): SMDB11_RS05800 (WP_004719003.1, 78 aa), SMDB11_RS11320 (WP_025303317.1, 5348 aa), SMDB11_RS12390 (WP_015378483.1, 86 aa), SMDB11_RS18100 (WP_025304409.1, 83 aa), SMDB11_RS18105 (WP_025304410.1, 85 aa)
Not found in this genome: FabI (COG0623)
